D-gluconate degradation in Cebus imitator

Class: Carbohydrate acid metabolism. Proteins placed by automatic annotation (unreviewed entries).

Member: gluconokinase (EC 2.7.1.12). Genes: IDNK (A0A2K5SCU1)
  D-gluconate + ATP = 6-phospho-D-gluconate + ADP + H(+) [RHEA:19433]
